Organism: Formivibrio citricus. Proteins placed by automatic annotation (unreviewed entries).

Member: purine-nucleoside phosphorylase (EC 2.4.2.1). Genes: SAMN05660284_00200 (A0A1I4VAR1)
  a purine D-ribonucleoside + phosphate = a purine nucleobase + alpha-D-ribose 1-phosphate [RHEA:19805]

Pathway: purine nucleoside salvage (purine metabolism) in Formivibrio citricus.
